Apoptosis
Rattus norvegicus pathway, WikiPathways WP254
This pathway was inferred from Homo sapiens pathway WP254.gpml (WP254_r140926) with a 92.0% conversion rate.
Classified as: regulatory pathway; cell death pathway; apoptotic cell death pathway

Apoptosis is a distinct form of cell death that is functionally and morphologically different from necrosis. Nuclear chromatin condensation, cytoplasmic shrinking, dilated endoplasmic reticulum, and membrane blebbing characterize apoptosis in general. Mitochondria remain morphologically unchanged. In 1972 Kerr et al introduced the concept of apoptosis as a distinct form of "cell-death", and the mechanisms of various apoptotic pathways are still being revealed today.  

Proteins on this pathway have targeted assays available via the CPTAC Assay Portal.

How the pathway is wired:
- Faslg leads to Fas
- Fas leads to Casp8
- Casp8 leads to Bid
- Casp8 leads to Casp3
- Casp8 leads to Casp7
- Casp8 leads to Casp2
- Bid leads to (DIABLO (Diablol1), AC128290.1 (Cycsl2))
- Cflar inhibits (Ripk1, Tradd, Fadd)
- (Ripk1, Tradd, Fadd) leads to CASP10
- (Ripk1, Tradd, Fadd) leads to Casp8
- CASP10 leads to Casp6 (dashed line)
- Lta leads to Tnfrsf21:Tnfrsf1b:Tnfrsf25:Tradd:Tnfrsf22:Tnfrsf1a complex
- Tnfrsf21:Tnfrsf1b:Tnfrsf25:Tradd:Tnfrsf22:Tnfrsf1a complex leads to (Ripk1, Tradd, Fadd) (stimulated by (Tnfrsf1a, Cradd))
- Tnfrsf21:Tnfrsf1b:Tnfrsf25:Tradd:Tnfrsf22:Tnfrsf1a complex leads to (Traf3, Traf1, Traf2)
- Tnfrsf21:Tnfrsf1b:Tnfrsf25:Tradd:Tnfrsf22:Tnfrsf1a complex leads to Ripk1
- (Traf3, Traf1, Traf2) leads to Map3k1
- Map3k1 leads to Map2k4
- Map2k4 leads to Mapk10
- Mapk10 leads to Jun
- Ripk1 leads to (Rela, Nfkb1)
- (Rela, Nfkb1) leads to Apoptosis
- (Rela, Nfkb1) inhibits Apoptosis
- Tnfsf10 leads to Tnfrsf21:Tnfrsf1b:Tnfrsf25:Tradd:Tnfrsf22:Tnfrsf1a complex
- Tnf leads to Tnfrsf21:Tnfrsf1b:Tnfrsf25:Tradd:Tnfrsf22:Tnfrsf1a complex
- Gzmbl2 leads to Casp3 (stimulated by Prf1)
- CASP4 leads to Casp3
- Scaf11 leads to Casp1 (dashed line)
- Scaf11 leads to Casp3
- Casp1 leads to Casp3
- Igf1r leads to Pik3r1
- Pik3r1 leads to Akt1
- Akt1 leads to Bad
- Bak1 inhibits (Bcl2l2, Bcl2, AC098008.1, MCL1)
- (Bcl2l2, Bcl2, AC098008.1, MCL1) inhibits (DIABLO (Diablol1), AC128290.1 (Cycsl2))
- Bcl2l11 leads to (DIABLO (Diablol1), AC128290.1 (Cycsl2))
- MIR29A inhibits Pik3r1 (PMID 19079265)
- (Birc2, Birc3) -- (Traf3, Traf1, Traf2)
- (Birc2, Birc3) -- Casp
- Bnip3l leads to (DIABLO (Diablol1), AC128290.1 (Cycsl2))
- Bad leads to (DIABLO (Diablol1), AC128290.1 (Cycsl2))
- HRK leads to (DIABLO (Diablol1), AC128290.1 (Cycsl2))
- (Chuk, Ikbkb, Ikbkg) leads to (Nfkb1, Rela, Nfkbib, Nfkbie, NFKBIA)
- (Nfkb1, Rela, Nfkbib, Nfkbie, NFKBIA) leads to Degradation (NFKBIA, Nfkbib, Nfkbie)
- (Nfkb1, Rela, Nfkbib, Nfkbie, NFKBIA) leads to (Rela, Nfkb1)
- Degradation (NFKBIA, Nfkbib, Nfkbie) -- p
- DIABLO (Diablol1) inhibits (Birc5, Xiap)
- (Birc5, Xiap) inhibits Casp7
- (Birc5, Xiap) inhibits Casp9
- Casp9 leads to Casp3
- Casp9 leads to Casp2
- (Mir29b1, Mir29b2) inhibits MCL1 (PMID 17404574)
- AC128290.1 (Cycsl2) leads to Apaf1
- Apaf1 leads to Casp9
- Hells inhibits Apoptosis
- Myc leads to AC095278.1 (Bax-ps2)
- Myc leads to Tp53
- Myc leads to CDKN2A
- AC095278.1 (Bax-ps2) leads to (DIABLO (Diablol1), AC128290.1 (Cycsl2))
- Tp53 leads to AC095278.1 (Bax-ps2)
- Tp53 leads to (Pmaip1, Bbc3, Bok)
- (Pmaip1, Bbc3, Bok) leads to Mitochondrion
- CDKN2A inhibits Mdm2
- Mdm2 inhibits Tp53 (PMID 17914240)
- Dffa inhibits Dffb
- Dffb leads to DNA fragmentation

Also drawn, without a connecting line: (Igf2, Igf1); Interferon regulatory factors (Irf1, Irf2, Irf6, Irf5, Irf3, Irf7, Irf4)

Members (86): Mir29b1, Mir29a, Pmaip1, Casp9, Mdm2, Bak1, Traf3, Irf1, Nfkb1, Fas, Birc2, Diablol1, Akt1, Gzmb, Tnfrsf21, Bad, Nfkbia, Casp1, Ripk1, Irf2, Nfkbib, Lta, Casp4, Irf6, Casp3, Prf1, Tnfrsf1a, Igf1r, Rela, Chuk, Bax-ps2, Apaf1, Tnfrsf1b, Birc3, Bid, Tnfrsf25, Mapk10, Traf1, Ikbkb, Irf5, Dffa, Cycsl2, Bbc3, Irf3, Casp2, Hrk, Tp73, Scaf11, Casp7, Myc, Tnf, Igf2, Cradd, Ikbkg, Bok, Traf2, Cflar, Bcl2l2, Pik3r1, Tradd, Birc5, Igf1, Tnfrsf22, Jun, Bnip3l, Dffb, Bcl2, Irf7, AC098008.1, Irf4, Nfkbie, Tp53, Map2k4, Cdkn2a, Casp8, Xiap, Faslg, Tnfsf10, Hells, Fadd, MCL1, Casp6, Bcl2l11, Map3k1, Tp63, Mir29b2

Diagram labels: Fas ligand; IGF1R signaling pathway; Legend; Activator of cell death; Inhibitor of cell death
Literature for components:
- Tp53: PMID 10618704
References:
- Mott JL et al. (2007) mir-29 regulates Mcl-1 protein expression and apoptosis. Oncogene. PMID 17404574
- Lakin ND et al. (1999) Regulation of p53 in response to DNA damage. Oncogene. PMID 10618704
- Bose I et al. (2007) The p53-MDM2 network: from oscillations to apoptosis. J Biosci. PMID 17914240
- Park SY et al. (2009) miR-29 miRNAs activate p53 by targeting p85 alpha and CDC42. Nat Struct Mol Biol. PMID 19079265